Treml2
Organism: Rattus norvegicus (translated from human by orthology)
Identifier: D3ZF32

Regulation collected from pathway and interaction resources:
A6I3I7 acts on Treml2 [Cellinker, Wojtowicz2020; PMID 32822567]
Hapln1 (Hyaluronan and proteoglycan link protein 1) acts on Treml2 [Cellinker, Wojtowicz2020; PMID 32822567]
Lrrtm2 (Leucine-rich repeat transmembrane neuronal protein 2) acts on Treml2 [Cellinker, Wojtowicz2020; PMID 32822567]
Foxp3 regulates transcription of Treml2 [HTRIdb; PMID 20554955]